Multi-process regulation > TOR signalling pathway
Chondrus crispus, MapMan bin assignment (Mercator4 X4, Ensembl Plants 39)

Identifier: 27.2
Parent bin: Multi-process regulation
Child terms with annotated genes: Multi-process regulation > TOR signalling pathway > TORC complex (2)

Multi-process regulation > TOR signalling pathway > TORC complex (2):
CHC_T00003906001, CHC_T00006367001
